XMP biosynthesis via de novo pathway in Xanthomarina gelatinilytica

Class: Purine metabolism. Proteins placed by automatic annotation (unreviewed entries).

Sub-pathway: XMP from IMP
Step 1 of 1: IMP dehydrogenase (EC 1.1.1.205). Genes: guaB (D778_00433, M7N8M2)
  IMP + NAD(+) + H2O = XMP + NADH + H(+) [RHEA:11708]
